Organism: Flavobacterium aquaticum. Proteins placed by automatic annotation (unreviewed entries).

Sub-pathway: GMP from XMP (L-Gln route)
Step 1 of 1: GMP synthase (glutamine-hydrolyzing) (EC 6.3.5.2). Genes: guaA (B0I03_101177, A0A327YYL0)
  XMP + L-glutamine + ATP + H2O = GMP + L-glutamate + AMP + diphosphate + 2 H(+) [RHEA:11680]

Pathway: GMP biosynthesis (purine metabolism) in Flavobacterium aquaticum.
